Clusters of the STRING functional association network
Organism: Escherichia coli O157:H7 str. EDL933

Mixed, incl. Domain of unknown function (DUF927), and DNA primase activity: Z0335, Z0336, Z0337, Z0338, Z0339, Z1197, Z1636, Z1835, Z1841, Z1842, Z1843, Z3946, Z3947, Z4313
Mixed, incl. Domain of unknown function (DUF927), and Arm DNA-binding domain: Z1197, Z1636, Z1835, Z1841, Z1842, Z1843
Mixed, incl. DNA primase activity, and Helix-turn-helix domain: Z0335, Z0336, Z0337, Z0338, Z0339
Mixed, incl. Single-strand binding protein family: Z1839, Z1840, Z1844, ssb-2, Z1846
Mixed, incl. Protein of unknown function (DUF3987), and DDE transposase sub-family: Z1560, Z1561, Z1562, Z1563, Z1564, Z1565
Uncharacterized: Z1121, Z1122, Z1123, Z1124, Z1125, Z1126, Z1127
Mostly uncharacterized, incl. Antitermination protein, and Protein of unknown function DUF3927: Z1343, Z1344, Z1345, Z1346, Z1347, Z1348, Z2975, Z2976, Z2977, stbA, Z2980
Mixed, incl. Antitermination protein, and Protein of unknown function DUF3927: Z1343, Z1344, Z1345, Z1346, Z1347, Z1348
Uncharacterized: Z2975, Z2976, Z2977, stbA, Z2980
Mixed, incl. Glutamate catabolic process, and Citrate (pro-3S)-lyase activity: ybdS, citG, ybdU, citF, citE, citD, citC, citA, citB, Z0888, Z0890, Z0891, Z0892, glmE, glmL, glmS-2, Z0896, Z0897, Z0898, Z0899
Mixed, incl. Glutamate catabolic process, and Sodium:dicarboxylate symporter family: Z0888, Z0890, Z0891, Z0892, glmE, glmL, glmS-2, Z0896, Z0897, Z0898, Z0899
Glutamate catabolic process, and Lyase: Z0890, Z0891, Z0892, glmE, glmL, glmS-2
Mixed, incl. Citrate (pro-3S)-lyase activity, and Acid-thiol ligase activity: citG, ybdU, citF, citE, citD, citC
Mixed, incl. Nickel cation binding, and Organic acid transport: ybdF, ybdJ, hokF, hokE, ybeQ, Z0793, ybeR, ybeT, ybeU, Z1141, ureD, ureA, ureB, ureC, ureE, ureF, ureG, ureD_2, ureA_2, ureB_2, ureC_2, ureE_2, ureF_2, ureG_2, Z1935, ydcR, mokB, nupC, yfjD, pbl, nupG, livF, livG, livM, livH, livK, livJ, ilvY, yjcG, yjcH, Z6025, Z6026, Z6027
Mostly uncharacterized, incl. Sel1-like repeats., and Protein of unknown function (DUF1266): ybdF, ybdJ, hokF, hokE, ybeQ, Z0793, ybeR, ybeT, ybeU, Z1935, ydcR, mokB, nupC, yfjD, pbl, nupG, ilvY, yjcG, yjcH, Z6025, Z6026, Z6027
Mixed, incl. Nucleoside transport, and Hok/gef family: ybdF, ybdJ, hokF, hokE, ydcR, mokB, nupC, yfjD, pbl, nupG, ilvY, yjcG, yjcH
Mixed, incl. Alcohol transmembrane transporter activity, and Transporter associated domain: ydcR, yfjD, pbl, yjcG, yjcH
Mixed, incl. Hok/gef family, and Bacterial regulatory helix-turn-helix protein, lysR family: ybdF, ybdJ, hokF, hokE, mokB, ilvY
Novobiocin biosynthesis, and Chorismate mutase type II: aspC, pheA, tyrA, yhhY, tyrB
Sel1-like repeats., and Protein of unknown function (DUF1266): ybeQ, Z0793, ybeR, ybeT, ybeU
Mixed, incl. Nickel insertion, and Urease activity: Z1141, ureD, ureA, ureB, ureC, ureE, ureF, ureG, ureD_2, ureA_2, ureB_2, ureC_2, ureE_2, ureF_2, ureG_2, livF, livG, livM, livH, livK, livJ
Mixed, incl. Nickel insertion, and Urease activity: ureD, ureA, ureB, ureC, ureE, ureF, ureG, ureD_2, ureA_2, ureB_2, ureC_2, ureE_2, ureF_2, ureG_2
Urease activity, and Nickel insertion: ureA, ureB, ureC, ureF, ureG
Mixed, incl. Amidohydrolase family, and CobW/HypB/UreG, nucleotide-binding domain: ureA_2, ureB_2, ureC_2, ureE_2, ureF_2, ureG_2
Branched-chain amino acid transport, and Periplasmic binding protein domain: livF, livG, livM, livH, livK
Mixed, incl. DUF218 domain, and Cell wall biogenesis/degradation: ycbC, ydcF, Z2309, Z2310, Z2311, Z2312, ygjQ
Mixed, incl. Pyridoxal phosphate metabolic process, and Autotransporter beta-domain: ydbC, Z2322, Z2323, Z2325, pdxY, pdxH, pdxK
Mixed, incl. Metalloprotease, and Cobalt ion transport: Z0039, caiF, pepT, ydfZ, dcp, corA, Z5334, Z5335, Z5336, pepQ, yigZ
Mixed, incl. Cobalt ion transport, and CaiF/GrlA transcriptional regulator: Z0039, caiF, pepT, corA, pepQ, yigZ
Mixed, incl. Protein ubiquitination, and Pathogenic Escherichia coli infection: espX1, espY1, espY2, hrpB, espY3, nleB2-1, nleC, nleH1-1, nleD, espX2, espP, Z1151, Z1153, Z1155, Z1156, iha, espX7, Z1823, espN, espK, Z2098, Z2099, Z2121, Z2146, Z2147, Z2148, nleG2-3, nleG6-2, nleG5-2, espR1, nleG5-1, nleG6-1, nleG2-2, espM1, espL1, espR3, espR4, espJ, elaD, espM2, nleG8-2, espW, Z4318, Z4321, Z4322, Z4323, espL2, nleB1, nleE, Z4331, Z4332, Z4333, ppiA, arp, yjbI, EspX6, nleG, nleF, nleH1_2, nleA
Mixed, incl. Pathogenic Escherichia coli infection, and Pentapeptide repeats (8 copies): espX1, espY1, espY2, hrpB, espY3, nleB2-1, nleC, nleH1-1, nleD, espX2, espP, Z1151, Z1153, Z1155, Z1156, iha, espX7, Z1823, espN, espK, Z2098, Z2099, Z2121, espR1, nleG6-1, espM1, espL1, espR3, espJ, elaD, espM2, espW, espL2, nleB1, nleE, Z4331, ppiA, yjbI, EspX6, nleG, nleF, nleH1_2, nleA
Mixed, incl. Pathogenic Escherichia coli infection, and Pentapeptide repeats (8 copies): espX1, espY1, espY2, hrpB, espY3, nleB2-1, nleC, nleH1-1, nleD, espX2, espP, iha, espX7, Z1823, espN, espK, espR1, nleG6-1, espM1, espL1, espR3, espJ, elaD, espM2, espW, espL2, nleB1, nleE, ppiA, yjbI, EspX6, nleG, nleF, nleH1_2, nleA
Pathogenic Escherichia coli infection, and Pentapeptide repeats (8 copies): espX1, espY1, espY2, espY3, nleB2-1, nleC, nleH1-1, nleD, espX2, espP, iha, espX7, espR1, nleG6-1, espM1, espL1, espR3, espJ, espM2, espW, espL2, nleB1, nleE, yjbI, EspX6, nleG, nleF, nleH1_2, nleA
Mixed, incl. Pentapeptide repeats (8 copies), and IpaB/EvcA family: espX1, espY1, espY2, espY3, espX2, espX7, espR1, nleG6-1, espM1, espL1, espR3, espM2, espW, yjbI, EspX6
Pentapeptide repeats (8 copies), and IpaB/EvcA family: espX1, espY1, espY3, espX2, espX7, espR1, espM1, espM2, espW, EspX6
Pentapeptide repeats (8 copies), and SopA-like catalytic domain: espX1, espY1, espY3, espX2, espR1
Modulation of process of another organism, and Host cytoplasm: nleB2-1, nleC, nleH1-1, nleD, espL2, nleB1, nleE, nleG, nleF, nleH1_2
Modulation by symbiont of host molecular function, and Host cytoplasm: nleH1-1, nleD, nleG, nleF, nleH1_2
Asparagine metabolic process, and Lyase: asnB, ansA, ansB, asnA, aspA
Mixed, incl. Thiol protease, and Peptidyl-proline modification: hrpB, espN, espK, elaD, ppiA
